Organism: Cyprinus carpio. Proteins placed by automatic annotation (unreviewed entries).

Sub-pathway: isopentenyl diphosphate from (R)-mevalonate
Step 1 of 3: mevalonate kinase (EC 2.7.1.36). Genes: LOC109093484 (A0A8C1M7L4), ENSCCRG00010018670.1 (A0A8C1QIZ3)
  (R)-mevalonate + ATP = (R)-5-phosphomevalonate + ADP + H(+) [RHEA:17065]
Step 2 of 3: phosphomevalonate kinase (EC 2.7.4.2). Genes: LOC109105854 (A0A8C1NY48), ENSCCRG00010042281.1 (A0A8C1P0B8)
  (R)-5-phosphomevalonate + ATP = (R)-5-diphosphomevalonate + ADP [RHEA:16341]

Pathway: isopentenyl diphosphate biosynthesis via mevalonate pathway (isoprenoid biosynthesis) in Cyprinus carpio.
